Organism: Ktedonospora formicarum. Proteins placed by automatic annotation (unreviewed entries).

Sub-pathway: L-homocysteine from S-adenosyl-L-homocysteine
Step 1 of 1: adenosylhomocysteinase (EC 3.13.2.1). Genes: ahcY_1 (KSX_35080, A0A8J3I218), ahcY_2 (KSX_64270, A0A8J3IBF2)
  S-adenosyl-L-homocysteine + H2O = L-homocysteine + adenosine [RHEA:21708]

Pathway: L-homocysteine biosynthesis (amino-acid biosynthesis) in Ktedonospora formicarum.
